A KEGG organism pathway
Organism: Komagataeibacter sucrofermentans (Prokaryotes > Bacteria > Alphaproteobacteria > Komagataeibacter)
Derived from the reference map by orthology, which does not show that the pathway is active here.

[Genes]
mutS (ACM0P6_12980): (GenBank) DNA mismatch repair protein MutS [K03555]
mutL (ACM0P6_07235): (GenBank) DNA mismatch repair endonuclease MutL [K03572]
ACM0P6_13345: ATP-dependent helicase [K03657; EC 5.6.2.4]
xseA (ACM0P6_10560): (GenBank) exodeoxyribonuclease VII large subunit [K03601; EC 3.1.11.6]
ACM0P6_03775: exodeoxyribonuclease VII small subunit [K03602; EC 3.1.11.6]
recJ (ACM0P6_07505): (GenBank) single-stranded-DNA-specific exonuclease RecJ [K07462; EC 3.1.-.-]
ssb (ACM0P6_11990): (GenBank) single-stranded DNA-binding protein [K03111]
dnaE (ACM0P6_05125): (GenBank) DNA polymerase III subunit alpha [K02337; EC 2.7.7.7]
dnaN (ACM0P6_00010): (GenBank) DNA polymerase III subunit beta [K02338; EC 2.7.7.7]
ACM0P6_06435: DNA polymerase III subunit gamma/tau [K02343; EC 2.7.7.7]
holA (ACM0P6_11635): (GenBank) DNA polymerase III subunit delta [K02340; EC 2.7.7.7]
ACM0P6_04015: DNA polymerase III subunit delta' [K02341; EC 2.7.7.7]
dnaQ (ACM0P6_00105): (GenBank) DNA polymerase III subunit epsilon [K02342; EC 2.7.7.7]
ACM0P6_07540: 3'-5' exonuclease [K02342; EC 2.7.7.7]
ACM0P6_05775: DNA polymerase III subunit chi [K02339; EC 2.7.7.7]
ligA (ACM0P6_04795): (GenBank) NAD-dependent DNA ligase LigA [K01972; EC 6.5.1.2]
ACM0P6_07005: DNA adenine methylase [K06223; EC 2.1.1.72]

The pathway described above: Mismatch repair - Komagataeibacter sucrofermentans
KEGG pathway ksu03430
Class: Genetic Information Processing > Replication and repair
